(R)-mevalonate degradation in Companilactobacillus zhachilii

Class: Metabolic intermediate metabolism. Proteins placed by automatic annotation (unreviewed entries).

Sub-pathway: (S)-3-hydroxy-3-methylglutaryl-CoA from (R)-mevalonate
Step 1 of 1: hydroxymethylglutaryl-CoA reductase (EC 1.1.1.88). Genes: D1B17_09645 (A0A386PTR7)
  (R)-mevalonate + 2 NAD(+) + CoA = (3S)-3-hydroxy-3-methylglutaryl-CoA + 2 NADH + 2 H(+) [RHEA:14833]
